# Protein homeostasis > ubiquitin-proteasome system > 26S proteasome > 20S core particle > beta-type components > component beta type-1

Organism: Solanum tuberosum
Source: MapMan bin assignment (PLAZA 5.0)

Genes assigned to this bin (2):
- LOC102587439 (proteasome subunit beta type-6)
- LOC102592103 (proteasome subunit beta type-6-like)

Identifier: 19.2.5.1.2.1
Parent bin: Protein homeostasis > ubiquitin-proteasome system > 26S proteasome > 20S core particle > beta-type components
